Carbon fixation in photosynthetic organisms in Photobacterium phosphoreum
Subsystem of Photobacterium_phosphoreum_S19_bc15_testmultiplegenomes (TheMEMOLab/SalmonMicrobialGenomeAtlas_SMGA), a genome-scale metabolic model of Photobacterium phosphoreum. It holds 3 reactions and 5 genes.
The model file names no subsystems; reactions are grouped by the subsystem or pathway that their identifiers have in BiGG, VMH, KEGG or MetaCyc, so a group may be only a fragment of its pathway.

1. D Fructose 6 phosphate D glyceraldehyde 3 phosphate glycolaldehyde transferase (R_rxn00785), EC 2.2.1.1
   D-Fructose 6-phosphate + Glyceraldehyde 3-phosphate ⇌ D-Erythrose 4-phosphate + D-Xylulose 5-phosphate  (cytosol)
   Genes: Photobacterium_phosphoreum_S19_bc15__testmultiplegenomes.RAST.CDS.781 or Photobacterium_phosphoreum_S19_bc15__testmultiplegenomes.RAST.CDS.3368

2. Sedoheptulose 1 7 bisphosphate D glyceraldehyde 3 phosphate lyase (R_rxn01334), EC 4.1.2.-, 4.1.2.13
   Sedoheptulose 1,7-bisphosphate ⇌ Dihydroxyacetone phosphate + D-Erythrose 4-phosphate  (cytosol)
   Genes: Photobacterium_phosphoreum_S19_bc15__testmultiplegenomes.RAST.CDS.801 or Photobacterium_phosphoreum_S19_bc15__testmultiplegenomes.RAST.CDS.2040

3. ATP D ribulose 5 phosphate 1 phosphotransferase (R_rxn01111), EC 2.7.1.19
   ATP + D-Ribulose 5-phosphate → H+ + ADP + D-Ribulose 1,5-bisphosphate  (cytosol)
   Genes: Photobacterium_phosphoreum_S19_bc15__testmultiplegenomes.RAST.CDS.583

Genes: Photobacterium_phosphoreum_S19_bc15__testmultiplegenomes.RAST.CDS.781, Photobacterium_phosphoreum_S19_bc15__testmultiplegenomes.RAST.CDS.3368, Photobacterium_phosphoreum_S19_bc15__testmultiplegenomes.RAST.CDS.583, Photobacterium_phosphoreum_S19_bc15__testmultiplegenomes.RAST.CDS.801, Photobacterium_phosphoreum_S19_bc15__testmultiplegenomes.RAST.CDS.2040